One subsystem of AGORA2 Paeniclostridium sordellii R26833, a genome-scale metabolic model of Paeniclostridium sordellii R26833, version 2.01: 82 reactions and 8 genes.
Reactions are grouped by the subsystem they have in other AGORA2 strains.

- H+ + Malonyl-[acyl-carrier protein] + Octanoyl-ACP (n-C8:0ACP) -> 3-Oxodecanoyl-[acyl-carrier protein] + acyl carrier protein + CO2 in the cytoplasm. 3-oxoacyl-[acyl-carrier-protein] synthase (n-C10:0) (EC 2.3.1.41), encoded by Paeniclostridium_sordellii_R26833__.RAST.CDS.2302 and Paeniclostridium_sordellii_R26833__.RAST.CDS.2297.
- 3-Oxodecanoyl-[acyl-carrier protein] + H+ + NADPH <-> (R)-3-Hydroxydecanoyl-[acyl-carrier protein] + NADP+ in the cytoplasm. 3-oxoacyl-[acyl-carrier-protein] reductase (n-C10:0) (EC 1.1.1.100), encoded by Paeniclostridium_sordellii_R26833__.RAST.CDS.732 or Paeniclostridium_sordellii_R26833__.RAST.CDS.845 or Paeniclostridium_sordellii_R26833__.RAST.CDS.1737 or Paeniclostridium_sordellii_R26833__.RAST.CDS.774 or Paeniclostridium_sordellii_R26833__.RAST.CDS.916 or Paeniclostridium_sordellii_R26833__.RAST.CDS.2299.
- 10-methyl-undecanoyl-ACP + H+ + Malonyl-[acyl-carrier protein] -> 12-methyl-3-oxo-tridecanoyl-ACP + acyl carrier protein + CO2 in the cytoplasm. 10-methyl-undecanoyl-ACPmalonyl-[acyl-carrier-protein] C-acyltransferase (decarboxylating) (EC 2.3.1.41), encoded by Paeniclostridium_sordellii_R26833__.RAST.CDS.2297 and Paeniclostridium_sordellii_R26833__.RAST.CDS.2302.
- 12-methyl-3-oxo-tridecanoyl-ACP + H+ + NADPH <-> 12-methyl-3-hydroxy-tridecanoyl-ACP + NADP+ in the cytoplasm. 12-methyl-3-oxo-tridecanoyl-ACPNADP+ oxidoreductase (EC 1.1.1.100), encoded by Paeniclostridium_sordellii_R26833__.RAST.CDS.845 or Paeniclostridium_sordellii_R26833__.RAST.CDS.732 or Paeniclostridium_sordellii_R26833__.RAST.CDS.1737 or Paeniclostridium_sordellii_R26833__.RAST.CDS.916 or Paeniclostridium_sordellii_R26833__.RAST.CDS.2299 or Paeniclostridium_sordellii_R26833__.RAST.CDS.774.
- Decanoyl-ACP (n-C10:0ACP) + H+ + Malonyl-[acyl-carrier protein] -> 3-Oxododecanoyl-[acyl-carrier protein] + acyl carrier protein + CO2 in the cytoplasm. 3-oxoacyl-[acyl-carrier-protein] synthase (n-C12:0) (EC 2.3.1.41), encoded by Paeniclostridium_sordellii_R26833__.RAST.CDS.2302 and Paeniclostridium_sordellii_R26833__.RAST.CDS.2297.
- 3-Oxododecanoyl-[acyl-carrier protein] + H+ + NADPH <-> (R)-3-Hydroxydodecanoyl-[acyl-carrier protein] + NADP+ in the cytoplasm. 3-oxoacyl-[acyl-carrier-protein] reductase (n-C12:0) (EC 1.1.1.100), encoded by Paeniclostridium_sordellii_R26833__.RAST.CDS.774 or Paeniclostridium_sordellii_R26833__.RAST.CDS.916 or Paeniclostridium_sordellii_R26833__.RAST.CDS.2299 or Paeniclostridium_sordellii_R26833__.RAST.CDS.1737 or Paeniclostridium_sordellii_R26833__.RAST.CDS.732 or Paeniclostridium_sordellii_R26833__.RAST.CDS.845.
- 12-methyl-tridecanoyl-ACP + H+ + Malonyl-[acyl-carrier protein] -> 14-methyl-3-oxo-pentadecanoyl-ACP + acyl carrier protein + CO2 in the cytoplasm. 12-methyl-tridecanoyl-ACPmalonyl-[acyl-carrier-protein] C-acyltransferase (decarboxylating) (EC 2.3.1.41), encoded by Paeniclostridium_sordellii_R26833__.RAST.CDS.2302 and Paeniclostridium_sordellii_R26833__.RAST.CDS.2297.
- 14-methyl-3-oxo-pentadecanoyl-ACP + H+ + NADPH <-> 14-methyl-3-hydroxy-pentadecanoyl-ACP + NADP+ in the cytoplasm. 14-methyl-3-oxo-pentadecanoyl-ACPNADP+ oxidoreductase (EC 1.1.1.100), encoded by Paeniclostridium_sordellii_R26833__.RAST.CDS.1737 or Paeniclostridium_sordellii_R26833__.RAST.CDS.732 or Paeniclostridium_sordellii_R26833__.RAST.CDS.845 or Paeniclostridium_sordellii_R26833__.RAST.CDS.916 or Paeniclostridium_sordellii_R26833__.RAST.CDS.2299 or Paeniclostridium_sordellii_R26833__.RAST.CDS.774.
- Dodecanoyl-ACP (n-C12:0ACP) + H+ + Malonyl-[acyl-carrier protein] -> 3-Oxotetradecanoyl-[acyl-carrier protein] + acyl carrier protein + CO2 in the cytoplasm. 3-oxoacyl-[acyl-carrier-protein] synthase (n-C14:0) (EC 2.3.1.41), encoded by Paeniclostridium_sordellii_R26833__.RAST.CDS.2297 and Paeniclostridium_sordellii_R26833__.RAST.CDS.2302.
- 3-Oxotetradecanoyl-[acyl-carrier protein] + H+ + NADPH <-> (R)-3-Hydroxytetradecanoyl-[acyl-carrier protein] + NADP+ in the cytoplasm. 3-oxoacyl-[acyl-carrier-protein] reductase (n-C14:0) (EC 1.1.1.100), encoded by Paeniclostridium_sordellii_R26833__.RAST.CDS.774 or Paeniclostridium_sordellii_R26833__.RAST.CDS.916 or Paeniclostridium_sordellii_R26833__.RAST.CDS.2299 or Paeniclostridium_sordellii_R26833__.RAST.CDS.1737 or Paeniclostridium_sordellii_R26833__.RAST.CDS.845 or Paeniclostridium_sordellii_R26833__.RAST.CDS.732.
- H+ + Malonyl-[acyl-carrier protein] + Myristoyl-ACP (n-C14:0ACP) -> 3-Oxohexadecanoyl-[acyl-carrier protein] + acyl carrier protein + CO2 in the cytoplasm. 3-oxoacyl-[acyl-carrier-protein] synthase (n-C16:0) (EC 2.3.1.41), encoded by Paeniclostridium_sordellii_R26833__.RAST.CDS.2297 and Paeniclostridium_sordellii_R26833__.RAST.CDS.2302.
- 3-Oxohexadecanoyl-[acyl-carrier protein] + H+ + NADPH <-> R-3-hydroxypalmitoyl-[acyl-carrier protein] + NADP+ in the cytoplasm. 3-oxoacyl-[acyl-carrier-protein] reductase (n-C16:0) (EC 1.1.1.100), encoded by Paeniclostridium_sordellii_R26833__.RAST.CDS.732 or Paeniclostridium_sordellii_R26833__.RAST.CDS.845 or Paeniclostridium_sordellii_R26833__.RAST.CDS.1737 or Paeniclostridium_sordellii_R26833__.RAST.CDS.916 or Paeniclostridium_sordellii_R26833__.RAST.CDS.2299 or Paeniclostridium_sordellii_R26833__.RAST.CDS.774.
- H+ + Malonyl-[acyl-carrier protein] + Palmitoyl-ACP (n-C16:0ACP) -> 3-Oxooctadecanoyl-[acyl-carrier protein] + acyl carrier protein + CO2 in the cytoplasm. 3-oxoacyl-[acyl-carrier-protein] synthase (n-C18:0) (EC 2.3.1.41), encoded by Paeniclostridium_sordellii_R26833__.RAST.CDS.2297 and Paeniclostridium_sordellii_R26833__.RAST.CDS.2302.
- 3-Oxooctadecanoyl-[acyl-carrier protein] + H+ + NADPH <-> (R)-3-Hydroxyoctadecanoyl-[acyl-carrier protein] + NADP+ in the cytoplasm. 3-oxoacyl-[acyl-carrier-protein] reductase (n-C18:0) (EC 1.1.1.100), encoded by Paeniclostridium_sordellii_R26833__.RAST.CDS.916 or Paeniclostridium_sordellii_R26833__.RAST.CDS.2299 or Paeniclostridium_sordellii_R26833__.RAST.CDS.774 or Paeniclostridium_sordellii_R26833__.RAST.CDS.845 or Paeniclostridium_sordellii_R26833__.RAST.CDS.732 or Paeniclostridium_sordellii_R26833__.RAST.CDS.1737.
- 2-methylpropionyl-ACP,isobutyryl-ACP + H+ + Malonyl-[acyl-carrier protein] -> 4-methyl-3-oxo-pentanoyl-ACP + acyl carrier protein + CO2 in the cytoplasm. 2-methylpropionyl-ACPmalonyl-[acyl-carrier-protein] C-acyltransferase (decarboxylating) (EC 2.3.1.41), encoded by Paeniclostridium_sordellii_R26833__.RAST.CDS.2297 and Paeniclostridium_sordellii_R26833__.RAST.CDS.2302.
- 4-methyl-3-oxo-pentanoyl-ACP + H+ + NADPH <-> 4-methyl-3-hydroxy-pentanoyl-ACP + NADP+ in the cytoplasm. 4-methyl-3-oxo-pentanoyl-ACPNADP+ oxidoreductase (EC 1.1.1.100), encoded by Paeniclostridium_sordellii_R26833__.RAST.CDS.774 or Paeniclostridium_sordellii_R26833__.RAST.CDS.916 or Paeniclostridium_sordellii_R26833__.RAST.CDS.2299 or Paeniclostridium_sordellii_R26833__.RAST.CDS.1737 or Paeniclostridium_sordellii_R26833__.RAST.CDS.732 or Paeniclostridium_sordellii_R26833__.RAST.CDS.845.
- 3-methylbutanoyl-ACP,isovaleryl-ACP + H+ + Malonyl-[acyl-carrier protein] -> 5-methyl-3-oxo-hexanoyl-ACP + acyl carrier protein + CO2 in the cytoplasm. 3-methylbutanoyl-ACPmalonyl-[acyl-carrier-protein] C-acyltransferase (decarboxylating) (EC 2.3.1.41), encoded by Paeniclostridium_sordellii_R26833__.RAST.CDS.2302 and Paeniclostridium_sordellii_R26833__.RAST.CDS.2297.
- 5-methyl-3-oxo-hexanoyl-ACP + H+ + NADPH <-> 5-methyl-3-hydroxy-hexanoyl-ACP + NADP+ in the cytoplasm. 5-methyl-3-oxo-hexanoyl-ACPNADP+ oxidoreductase (EC 1.1.1.100), encoded by Paeniclostridium_sordellii_R26833__.RAST.CDS.732 or Paeniclostridium_sordellii_R26833__.RAST.CDS.845 or Paeniclostridium_sordellii_R26833__.RAST.CDS.1737 or Paeniclostridium_sordellii_R26833__.RAST.CDS.774 or Paeniclostridium_sordellii_R26833__.RAST.CDS.2299 or Paeniclostridium_sordellii_R26833__.RAST.CDS.916.
- 5-methyl-3-hydroxy-hexanoyl-ACP -> 5-methyl-trans-hex-2-enoyl-ACP + H2O in the cytoplasm. 5-methyl-3-hydroxy-hexanoyl-ACP hydro-lyase (EC 4.2.1.59), no gene assigned.
- 5-methyl-trans-hex-2-enoyl-ACP + H+ + NADPH -> 5-methyl-hexanoyl-ACP + NADP+ in the cytoplasm. 5mthex2eACP[c][e]:nad[c]P+ oxidoreductase (A-specific) (EC 1.3.1.10), no gene assigned.
- 5-methyl-hexanoyl-ACP + H+ + Malonyl-[acyl-carrier protein] -> 7-methyl-3-oxo-octanoyl-ACP + acyl carrier protein + CO2 in the cytoplasm. 5-methyl-hexanoyl-ACPmalonyl-[acyl-carrier-protein] C-acyltransferase (decarboxylating) (EC 2.3.1.41), encoded by Paeniclostridium_sordellii_R26833__.RAST.CDS.2297 and Paeniclostridium_sordellii_R26833__.RAST.CDS.2302.
- 7-methyl-3-oxo-octanoyl-ACP + H+ + NADPH <-> 7-methyl-3-hydroxy-octanoyl-ACP + NADP+ in the cytoplasm. 7-methyl-3-oxo-octanoyl-ACPNADP+ oxidoreductase (EC 1.1.1.100), encoded by Paeniclostridium_sordellii_R26833__.RAST.CDS.732 or Paeniclostridium_sordellii_R26833__.RAST.CDS.845 or Paeniclostridium_sordellii_R26833__.RAST.CDS.1737 or Paeniclostridium_sordellii_R26833__.RAST.CDS.774 or Paeniclostridium_sordellii_R26833__.RAST.CDS.2299 or Paeniclostridium_sordellii_R26833__.RAST.CDS.916.
- 7-methyl-3-hydroxy-octanoyl-ACP -> 7-methyl-trans-oct-2-enoyl-ACP + H2O in the cytoplasm. 7-methyl-3-hydroxy-octanoyl-ACP hydro-lyase (EC 4.2.1.59), no gene assigned.
- 7-methyl-trans-oct-2-enoyl-ACP + H+ + NADPH -> 7-methyl-octanoyl-ACP + NADP+ in the cytoplasm. 7mtoct2eACP[c][e]:nad[c]P+ oxidoreductase (A-specific) (EC 1.3.1.10), no gene assigned.
- 7-methyl-octanoyl-ACP + H+ + Malonyl-[acyl-carrier protein] -> 9-methyl-3-oxo-decanoyl-ACP + acyl carrier protein + CO2 in the cytoplasm. 7-methyl-octanoyl-ACPmalonyl-[acyl-carrier-protein] C-acyltransferase (decarboxylating) (EC 2.3.1.41), encoded by Paeniclostridium_sordellii_R26833__.RAST.CDS.2297 and Paeniclostridium_sordellii_R26833__.RAST.CDS.2302.
- 9-methyl-3-oxo-decanoyl-ACP + H+ + NADPH <-> 9-methyl-3-hydroxy-decanoyl-ACP + NADP+ in the cytoplasm. 9-methyl-3-oxo-decanoyl-ACPNADP+ oxidoreductase (EC 1.1.1.100), encoded by Paeniclostridium_sordellii_R26833__.RAST.CDS.732 or Paeniclostridium_sordellii_R26833__.RAST.CDS.845 or Paeniclostridium_sordellii_R26833__.RAST.CDS.1737 or Paeniclostridium_sordellii_R26833__.RAST.CDS.774 or Paeniclostridium_sordellii_R26833__.RAST.CDS.916 or Paeniclostridium_sordellii_R26833__.RAST.CDS.2299.
- 9-methyl-3-hydroxy-decanoyl-ACP -> 9-methyl-trans-dec-2-enoyl-ACP + H2O in the cytoplasm. 9-methyl-3-hydroxy-decanoyl-ACP hydro-lyase (EC 4.2.1.59), no gene assigned.
- 9-methyl-trans-dec-2-enoyl-ACP + H+ + NADH -> 9-methyl-decanoyl-ACP + NAD+ in the cytoplasm. 9-methyl-trans-dec-2-enoyl-ACPNAD+ oxidoreductase (A-specific) (EC 1.3.1.9), no gene assigned.
- 9-methyl-decanoyl-ACP + H+ + Malonyl-[acyl-carrier protein] -> 11-methyl-3-oxo-dodecanoyl-ACP + acyl carrier protein + CO2 in the cytoplasm. 9-methyl-decanoyl-ACPmalonyl-[acyl-carrier-protein] C-acyltransferase (decarboxylating) (EC 2.3.1.41), encoded by Paeniclostridium_sordellii_R26833__.RAST.CDS.2302 and Paeniclostridium_sordellii_R26833__.RAST.CDS.2297.
- 11-methyl-3-oxo-dodecanoyl-ACP + H+ + NADPH <-> 11-methyl-3-hydroxy-dodecanoyl-ACP + NADP+ in the cytoplasm. 11-methyl-3-oxo-dodecanoyl-ACPNADP+ oxidoreductase (EC 1.1.1.100), encoded by Paeniclostridium_sordellii_R26833__.RAST.CDS.774 or Paeniclostridium_sordellii_R26833__.RAST.CDS.916 or Paeniclostridium_sordellii_R26833__.RAST.CDS.2299 or Paeniclostridium_sordellii_R26833__.RAST.CDS.732 or Paeniclostridium_sordellii_R26833__.RAST.CDS.845 or Paeniclostridium_sordellii_R26833__.RAST.CDS.1737.
- 11-methyl-3-hydroxy-dodecanoyl-ACP -> 11-methyl-trans-dodec-2-enoyl-ACP + H2O in the cytoplasm. 11-methyl-3-hydroxy-dodecanoyl-ACP hydro-lyase (EC 4.2.1.59), no gene assigned.
- 11-methyl-trans-dodec-2-enoyl-ACP + H+ + NADH -> 11-methyl-dodecanoyl-ACP + NAD+ in the cytoplasm. 11-methyl-trans-dodec-2-enoyl-ACPNAD+ oxidoreductase (A-specific) (EC 1.3.1.9), no gene assigned.
- 11-methyl-dodecanoyl-ACP + H+ + Malonyl-[acyl-carrier protein] -> 13-methyl-3-oxo-tetra-decanoyl-ACP + acyl carrier protein + CO2 in the cytoplasm. 11-methyl-dodecanoyl-ACPmalonyl-[acyl-carrier-protein] C-acyltransferase (decarboxylating) (EC 2.3.1.41), encoded by Paeniclostridium_sordellii_R26833__.RAST.CDS.2302 and Paeniclostridium_sordellii_R26833__.RAST.CDS.2297.
- 13-methyl-3-oxo-tetra-decanoyl-ACP + H+ + NADPH <-> 13-methyl-3-hydroxy-tetra-decanoyl-ACP + NADP+ in the cytoplasm. 13-methyl-3-oxo-tetra-decanoyl-ACPNADP+ oxidoreductase (EC 1.1.1.100), encoded by Paeniclostridium_sordellii_R26833__.RAST.CDS.2299 or Paeniclostridium_sordellii_R26833__.RAST.CDS.916 or Paeniclostridium_sordellii_R26833__.RAST.CDS.774 or Paeniclostridium_sordellii_R26833__.RAST.CDS.732 or Paeniclostridium_sordellii_R26833__.RAST.CDS.845 or Paeniclostridium_sordellii_R26833__.RAST.CDS.1737.
- 13-methyl-3-hydroxy-tetra-decanoyl-ACP -> 13-methyl-trans-tetra-dec-2-enoyl-ACP + H2O in the cytoplasm. 13-methyl-3-hydroxy-tetra-decanoyl-ACP hydro-lyase (EC 4.2.1.59), no gene assigned.
- 13-methyl-trans-tetra-dec-2-enoyl-ACP + H+ + NADH -> 13-methyl-tetra-decanoyl-ACP + NAD+ in the cytoplasm. 13-methyl-trans-tetra-dec-2-enoyl-ACPNAD+ oxidoreductase (A-specific) (EC 1.3.1.9), no gene assigned.
- 13-methyl-tetra-decanoyl-ACP + H+ + Malonyl-[acyl-carrier protein] -> 15-methyl-3-oxo-hexa-decanoyl-ACP + acyl carrier protein + CO2 in the cytoplasm. 13-methyl-tetra-decanoyl-ACPmalonyl-[acyl-carrier-protein] C-acyltransferase (decarboxylating) (EC 2.3.1.41), encoded by Paeniclostridium_sordellii_R26833__.RAST.CDS.2297 and Paeniclostridium_sordellii_R26833__.RAST.CDS.2302.
- 15-methyl-3-oxo-hexa-decanoyl-ACP + H+ + NADPH <-> 15-methyl-3-hydroxy-hexa-decanoyl-ACP + NADP+ in the cytoplasm. 15-methyl-3-oxo-hexa-decanoyl-ACPNADP+ oxidoreductase (EC 1.1.1.100), encoded by Paeniclostridium_sordellii_R26833__.RAST.CDS.732 or Paeniclostridium_sordellii_R26833__.RAST.CDS.845 or Paeniclostridium_sordellii_R26833__.RAST.CDS.1737 or Paeniclostridium_sordellii_R26833__.RAST.CDS.774 or Paeniclostridium_sordellii_R26833__.RAST.CDS.2299 or Paeniclostridium_sordellii_R26833__.RAST.CDS.916.
- 15-methyl-3-hydroxy-hexa-decanoyl-ACP -> 15-methyl-trans-hexa-dec-2-enoyl-ACP + H2O in the cytoplasm. 15-methyl-3-hydroxy-hexa-decanoyl-ACP hydro-lyase (EC 4.2.1.59), no gene assigned.
- 15-methyl-trans-hexa-dec-2-enoyl-ACP + H+ + NADPH -> 15-methyl-hexa-decanoyl-ACP + NADP+ in the cytoplasm. 15mtpalm2eACP[c][e]:nad[c]P+ oxidoreductase (A-specific) (EC 1.3.1.10), no gene assigned.
- 2-methylbutanoyl-ACP,2-methylbutyryl-ACP + H+ + Malonyl-[acyl-carrier protein] -> 4-methyl-3-oxo-hexanoyl-ACP + acyl carrier protein + CO2 in the cytoplasm. 4-methyl-3-oxo-hexanoyl-ACPmalonyl-[acyl-carrier-protein] C-acyltransferase (decarboxylating) (EC 2.3.1.41), encoded by Paeniclostridium_sordellii_R26833__.RAST.CDS.2297 and Paeniclostridium_sordellii_R26833__.RAST.CDS.2302.
- 4-methyl-3-oxo-hexanoyl-ACP + H+ + NADPH <-> 4-methyl-3-hydroxy-hexanoyl-ACP + NADP+ in the cytoplasm. 4-methyl-3-oxo-hexanoyl-ACPNADP+ oxidoreductase (EC 1.1.1.100), encoded by Paeniclostridium_sordellii_R26833__.RAST.CDS.732 or Paeniclostridium_sordellii_R26833__.RAST.CDS.845 or Paeniclostridium_sordellii_R26833__.RAST.CDS.1737 or Paeniclostridium_sordellii_R26833__.RAST.CDS.774 or Paeniclostridium_sordellii_R26833__.RAST.CDS.916 or Paeniclostridium_sordellii_R26833__.RAST.CDS.2299.
- 4-methyl-3-hydroxy-hexanoyl-ACP -> 4-methyl-trans-hex-2-enoyl-ACP + H2O in the cytoplasm. 4-methyl-3-hydroxy-hexanoyl-ACP hydro-lyase (EC 4.2.1.59), no gene assigned.
- 4-methyl-trans-hex-2-enoyl-ACP + H+ + NADPH -> 4-methyl-hexanoyl-ACP + NADP+ in the cytoplasm. 4mthex2eACP[c][e]:nad[c]P+ oxidoreductase (A-specific) (EC 1.3.1.10), no gene assigned.
- 4-methyl-hexanoyl-ACP + H+ + Malonyl-[acyl-carrier protein] -> 6-methyl-3-oxo-octanoyl-ACP + acyl carrier protein + CO2 in the cytoplasm. 4-methyl-hexanoyl-ACPmalonyl-[acyl-carrier-protein] C-acyltransferase (decarboxylating) (EC 2.3.1.41), encoded by Paeniclostridium_sordellii_R26833__.RAST.CDS.2302 and Paeniclostridium_sordellii_R26833__.RAST.CDS.2297.
- 6-methyl-3-oxo-octanoyl-ACP + H+ + NADPH <-> 6-methyl-3-hydroxy-octanoyl-ACP + NADP+ in the cytoplasm. 6-methyl-3-oxo-octanoyl-ACPNADP+ oxidoreductase (EC 1.1.1.100), encoded by Paeniclostridium_sordellii_R26833__.RAST.CDS.1737 or Paeniclostridium_sordellii_R26833__.RAST.CDS.732 or Paeniclostridium_sordellii_R26833__.RAST.CDS.845 or Paeniclostridium_sordellii_R26833__.RAST.CDS.774 or Paeniclostridium_sordellii_R26833__.RAST.CDS.916 or Paeniclostridium_sordellii_R26833__.RAST.CDS.2299.
- 6-methyl-3-hydroxy-octanoyl-ACP -> 6-methyl-trans-oct-2-enoyl-ACP + H2O in the cytoplasm. 6-methyl-3-hydroxy-octanoyl-ACP hydro-lyase (EC 4.2.1.59), no gene assigned.
- 6-methyl-trans-oct-2-enoyl-ACP + H+ + NADH -> 6-methyl-octanoyl-ACP + NAD+ in the cytoplasm. 6-methyl-trans-oct-2-enoyl-ACPNAD+ oxidoreductase (A-specific) (EC 1.3.1.9), no gene assigned.
- 6-methyl-octanoyl-ACP + H+ + Malonyl-[acyl-carrier protein] -> 8-methyl-3-oxo-decanoyl-ACP + acyl carrier protein + CO2 in the cytoplasm. 6-methyl-octanoyl-ACPmalonyl-[acyl-carrier-protein] C-acyltransferase (decarboxylating) (EC 2.3.1.41), encoded by Paeniclostridium_sordellii_R26833__.RAST.CDS.2297 and Paeniclostridium_sordellii_R26833__.RAST.CDS.2302.
- 8-methyl-3-oxo-decanoyl-ACP + H+ + NADPH <-> 8-methyl-3-hydroxy-decanoyl-ACP + NADP+ in the cytoplasm. 8-methyl-3-oxo-decanoyl-ACPNADP+ oxidoreductase (EC 1.1.1.100), encoded by Paeniclostridium_sordellii_R26833__.RAST.CDS.916 or Paeniclostridium_sordellii_R26833__.RAST.CDS.2299 or Paeniclostridium_sordellii_R26833__.RAST.CDS.774 or Paeniclostridium_sordellii_R26833__.RAST.CDS.1737 or Paeniclostridium_sordellii_R26833__.RAST.CDS.732 or Paeniclostridium_sordellii_R26833__.RAST.CDS.845.
- 8-methyl-3-hydroxy-decanoyl-ACP -> 8-methyl-trans-dec-2-enoyl-ACP + H2O in the cytoplasm. 8-methyl-3-hydroxy-decanoyl-ACP hydro-lyase (EC 4.2.1.59), no gene assigned.
- 8-methyl-trans-dec-2-enoyl-ACP + H+ + NADH -> 8-methyl-decanoyl-ACP + NAD+ in the cytoplasm. 8-methyl-trans-dec-2-enoyl-ACPNAD+ oxidoreductase (A-specific) (EC 1.3.1.9), no gene assigned.
- 8-methyl-decanoyl-ACP + H+ + Malonyl-[acyl-carrier protein] -> 10-methyl-3-oxo-dodecanoyl-ACP + acyl carrier protein + CO2 in the cytoplasm. 8-methyl-decanoyl-ACPmalonyl-[acyl-carrier-protein] C-acyltransferase (decarboxylating) (EC 2.3.1.41), encoded by Paeniclostridium_sordellii_R26833__.RAST.CDS.2297 and Paeniclostridium_sordellii_R26833__.RAST.CDS.2302.
- 10-methyl-3-oxo-dodecanoyl-ACP + H+ + NADPH <-> 10-methyl-3-hydroxy-dodecanoyl-ACP + NADP+ in the cytoplasm. 10-methyl-3-oxo-dodecanoyl-ACPNADP+ oxidoreductase (EC 1.1.1.100), encoded by Paeniclostridium_sordellii_R26833__.RAST.CDS.1737 or Paeniclostridium_sordellii_R26833__.RAST.CDS.732 or Paeniclostridium_sordellii_R26833__.RAST.CDS.845 or Paeniclostridium_sordellii_R26833__.RAST.CDS.774 or Paeniclostridium_sordellii_R26833__.RAST.CDS.916 or Paeniclostridium_sordellii_R26833__.RAST.CDS.2299.
- 10-methyl-3-hydroxy-dodecanoyl-ACP -> 10-methyl-trans-dodec-2-enoyl-ACP + H2O in the cytoplasm. 10-methyl-3-hydroxy-dodecanoyl-ACP hydro-lyase (EC 4.2.1.59), no gene assigned.
- 10-methyl-trans-dodec-2-enoyl-ACP + H+ + NADPH -> 10-methyl-dodecanoyl-ACP + NADP+ in the cytoplasm. 10mtddec2eACP[c][e]:nad[c]P+ oxidoreductase (A-specific) (EC 1.3.1.10), no gene assigned.
- 10-methyl-dodecanoyl-ACP + H+ + Malonyl-[acyl-carrier protein] -> 12-methyl-3-oxo-tetra-decanoyl-ACP + acyl carrier protein + CO2 in the cytoplasm. 10-methyl-dodecanoyl-ACPmalonyl-[acyl-carrier-protein] C-acyltransferase (decarboxylating) (EC 2.3.1.41), encoded by Paeniclostridium_sordellii_R26833__.RAST.CDS.2297 and Paeniclostridium_sordellii_R26833__.RAST.CDS.2302.
- 12-methyl-3-oxo-tetra-decanoyl-ACP + H+ + NADPH <-> 12-methyl-3-hydroxy-tetra-decanoyl-ACP + NADP+ in the cytoplasm. 12-methyl-3-oxo-tetra-decanoyl-ACPNADP+ oxidoreductase (EC 1.1.1.100), encoded by Paeniclostridium_sordellii_R26833__.RAST.CDS.845 or Paeniclostridium_sordellii_R26833__.RAST.CDS.732 or Paeniclostridium_sordellii_R26833__.RAST.CDS.1737 or Paeniclostridium_sordellii_R26833__.RAST.CDS.774 or Paeniclostridium_sordellii_R26833__.RAST.CDS.2299 or Paeniclostridium_sordellii_R26833__.RAST.CDS.916.
- 12-methyl-3-hydroxy-tetra-decanoyl-ACP -> 12-methyl-trans-tetra-dec-2-enoyl-ACP + H2O in the cytoplasm. 12-methyl-3-hydroxy-tetra-decanoyl-ACP hydro-lyase (EC 4.2.1.59), no gene assigned.
- 12-methyl-trans-tetra-dec-2-enoyl-ACP + H+ + NADH -> 12-methyl-tetra-decanoyl-ACP + NAD+ in the cytoplasm. 12-methyl-trans-tetra-dec-2-enoyl-ACPNAD+ oxidoreductase (A-specific) (EC 1.3.1.9), no gene assigned.
- 12-methyl-tetra-decanoyl-ACP + H+ + Malonyl-[acyl-carrier protein] -> 14-methyl-3-oxo-hexa-decanoyl-ACP + acyl carrier protein + CO2 in the cytoplasm. 12-methyl-tetra-decanoyl-ACPmalonyl-[acyl-carrier-protein] C-acyltransferase (decarboxylating) (EC 2.3.1.41), encoded by Paeniclostridium_sordellii_R26833__.RAST.CDS.2297 and Paeniclostridium_sordellii_R26833__.RAST.CDS.2302.
- 14-methyl-3-oxo-hexa-decanoyl-ACP + H+ + NADPH <-> 14-methyl-3-hydroxy-hexa-decanoyl-ACP + NADP+ in the cytoplasm. 14-methyl-3-oxo-hexa-decanoyl-ACPNADP+ oxidoreductase (EC 1.1.1.100), encoded by Paeniclostridium_sordellii_R26833__.RAST.CDS.774 or Paeniclostridium_sordellii_R26833__.RAST.CDS.916 or Paeniclostridium_sordellii_R26833__.RAST.CDS.2299 or Paeniclostridium_sordellii_R26833__.RAST.CDS.845 or Paeniclostridium_sordellii_R26833__.RAST.CDS.732 or Paeniclostridium_sordellii_R26833__.RAST.CDS.1737.
- 14-methyl-3-hydroxy-hexa-decanoyl-ACP -> 14-methyl-trans-hexa-dec-2-enoyl-ACP + H2O in the cytoplasm. 14-methyl-3-hydroxy-hexa-decanoyl-ACP hydro-lyase (EC 4.2.1.59), no gene assigned.
- 14-methyl-trans-hexa-dec-2-enoyl-ACP + H+ + NADPH -> 14-methyl-hexa-decanoyl-ACP + NADP+ in the cytoplasm. 14mtpalm2eACP[c][e]:nad[c]P+ oxidoreductase (A-specific) (EC 1.3.1.10), no gene assigned.
- 4-methyl-pentanoyl-ACP + H+ + Malonyl-[acyl-carrier protein] -> 6-methyl-3-oxo-heptanoyl-ACP + acyl carrier protein + CO2 in the cytoplasm. 4-methyl-pentanoyl-ACPmalonyl-[acyl-carrier-protein] C-acyltransferase (decarboxylating) (EC 2.3.1.41), encoded by Paeniclostridium_sordellii_R26833__.RAST.CDS.2297 and Paeniclostridium_sordellii_R26833__.RAST.CDS.2302.
- 6-methyl-3-oxo-heptanoyl-ACP + H+ + NADPH <-> 6-methyl-3-hydroxy-heptanoyl-ACP + NADP+ in the cytoplasm. 6-methyl-3-oxo-heptanoyl-ACPNADP+ oxidoreductase (EC 1.1.1.100), encoded by Paeniclostridium_sordellii_R26833__.RAST.CDS.916 or Paeniclostridium_sordellii_R26833__.RAST.CDS.2299 or Paeniclostridium_sordellii_R26833__.RAST.CDS.774 or Paeniclostridium_sordellii_R26833__.RAST.CDS.1737 or Paeniclostridium_sordellii_R26833__.RAST.CDS.732 or Paeniclostridium_sordellii_R26833__.RAST.CDS.845.
- Butyryl-ACP (n-C4:0ACP) + H+ + Malonyl-[acyl-carrier protein] -> 3-Oxohexanoyl-[acyl-carrier protein] + acyl carrier protein + CO2 in the cytoplasm. 3-oxoacyl-[acyl-carrier-protein] synthase (n-C6:0) (EC 2.3.1.41), encoded by Paeniclostridium_sordellii_R26833__.RAST.CDS.2302 and Paeniclostridium_sordellii_R26833__.RAST.CDS.2297.
- 3-Oxohexanoyl-[acyl-carrier protein] + H+ + NADPH <-> (R)-3-Hydroxyhexanoyl-[acyl-carrier protein] + NADP+ in the cytoplasm. 3-oxoacyl-[acyl-carrier-protein] reductase (n-C6:0) (EC 1.1.1.100), encoded by Paeniclostridium_sordellii_R26833__.RAST.CDS.916 or Paeniclostridium_sordellii_R26833__.RAST.CDS.2299 or Paeniclostridium_sordellii_R26833__.RAST.CDS.774 or Paeniclostridium_sordellii_R26833__.RAST.CDS.732 or Paeniclostridium_sordellii_R26833__.RAST.CDS.845 or Paeniclostridium_sordellii_R26833__.RAST.CDS.1737.
- 6-methyl-heptanoyl-ACP + H+ + Malonyl-[acyl-carrier protein] -> 8-methyl-3-oxo-nonanoyl-ACP + acyl carrier protein + CO2 in the cytoplasm. 6-methyl-heptanoyl-ACPmalonyl-[acyl-carrier-protein] C-acyltransferase (decarboxylating) (EC 2.3.1.41), encoded by Paeniclostridium_sordellii_R26833__.RAST.CDS.2297 and Paeniclostridium_sordellii_R26833__.RAST.CDS.2302.
- 8-methyl-3-oxo-nonanoyl-ACP + H+ + NADPH <-> 8-methyl-3-hydroxy-nonanoyl-ACP + NADP+ in the cytoplasm. 8-methyl-3-oxo-nonanoyl-ACPNADP+ oxidoreductase (EC 1.1.1.100), encoded by Paeniclostridium_sordellii_R26833__.RAST.CDS.774 or Paeniclostridium_sordellii_R26833__.RAST.CDS.916 or Paeniclostridium_sordellii_R26833__.RAST.CDS.2299 or Paeniclostridium_sordellii_R26833__.RAST.CDS.732 or Paeniclostridium_sordellii_R26833__.RAST.CDS.845 or Paeniclostridium_sordellii_R26833__.RAST.CDS.1737.
- H+ + Hexanoyl-ACP (n-C6:0ACP) + Malonyl-[acyl-carrier protein] -> 3-Oxooctanoyl-[acyl-carrier protein] + acyl carrier protein + CO2 in the cytoplasm. 3-oxoacyl-[acyl-carrier-protein] synthase (n-C8:0) (EC 2.3.1.41), encoded by Paeniclostridium_sordellii_R26833__.RAST.CDS.2297 and Paeniclostridium_sordellii_R26833__.RAST.CDS.2302.
- 3-Oxooctanoyl-[acyl-carrier protein] + H+ + NADPH <-> (R)-3-Hydroxyoctanoyl-[acyl-carrier protein] + NADP+ in the cytoplasm. 3-oxoacyl-[acyl-carrier-protein] reductase (n-C8:0) (EC 1.1.1.100), encoded by Paeniclostridium_sordellii_R26833__.RAST.CDS.774 or Paeniclostridium_sordellii_R26833__.RAST.CDS.2299 or Paeniclostridium_sordellii_R26833__.RAST.CDS.916 or Paeniclostridium_sordellii_R26833__.RAST.CDS.1737 or Paeniclostridium_sordellii_R26833__.RAST.CDS.845 or Paeniclostridium_sordellii_R26833__.RAST.CDS.732.
- 8-methyl-nonanoyl-ACP + H+ + Malonyl-[acyl-carrier protein] -> 10-methyl-3-oxo-undecanoyl-ACP + acyl carrier protein + CO2 in the cytoplasm. 8-methyl-nonanoyl-ACPmalonyl-[acyl-carrier-protein] C-acyltransferase (decarboxylating) (EC 2.3.1.41), encoded by Paeniclostridium_sordellii_R26833__.RAST.CDS.2297 and Paeniclostridium_sordellii_R26833__.RAST.CDS.2302.
- 10-methyl-3-oxo-undecanoyl-ACP + H+ + NADPH <-> 10-methyl-3-hydroxy-undecanoyl-ACP + NADP+ in the cytoplasm. 10-methyl-3-oxo-undecanoyl-ACPNADP+ oxidoreductase (EC 1.1.1.100), encoded by Paeniclostridium_sordellii_R26833__.RAST.CDS.774 or Paeniclostridium_sordellii_R26833__.RAST.CDS.916 or Paeniclostridium_sordellii_R26833__.RAST.CDS.2299 or Paeniclostridium_sordellii_R26833__.RAST.CDS.1737 or Paeniclostridium_sordellii_R26833__.RAST.CDS.845 or Paeniclostridium_sordellii_R26833__.RAST.CDS.732.
- (R)-3-hydroxybutanoyl-CoA(4-) <-> crotonoyl-CoA(4-) + H2O in the cytoplasm. 3-hydroxyacyl-CoA ((R)-3-hydroxybutanoyl-CoA) (EC 4.2.1.55), no gene assigned.
- (S)-3-hydroxybutanoyl-CoA(4-) <-> crotonoyl-CoA(4-) + H2O in the cytoplasm. 3-hydroxyacyl-CoA dehydratase (3-hydroxybutanoyl-CoA) (EC 4.2.1.17), no gene assigned.
- 2-methylcrotonoyl-CoA(4-) + H2O <-> (2S,3S)-3-hydroxy-2-methylbutanoyl-CoA(4-) in the cytoplasm. 2-Methylprop-2-enoyl-CoA (2-Methylbut-2-enoyl-CoA) (EC 4.2.1.17), no gene assigned.
- (2S,3S)-3-hydroxy-2-methylbutanoyl-CoA(4-) + NAD+ <-> 2-methylacetoacetyl-CoA(4-) + H+ + NADH in the cytoplasm. 3-hydroxyacyl-CoA dehydrogenase (2-Methylacetoacetyl-CoA) (EC 1.1.1.35), no gene assigned.
- Acetoacetyl-CoA + H+ + NADH <-> (S)-3-hydroxybutanoyl-CoA(4-) + NAD+ in the cytoplasm. 3-hydroxyacyl-CoA dehydrogenase (acetoacetyl-CoA) (EC 1.1.1.35), no gene assigned.
- Acetyl-ACP + H+ + Malonyl-[acyl-carrier protein] -> acyl carrier protein + Acetoacetyl-ACP + CO2 in the cytoplasm. beta-ketoacyl-ACP synthase (EC 2.3.1.41), encoded by Paeniclostridium_sordellii_R26833__.RAST.CDS.2302 and Paeniclostridium_sordellii_R26833__.RAST.CDS.2297.
- Acetoacetyl-ACP + H+ + NADPH <-> (3R)-3-Hydroxyacyl-[acyl-carrier protein] + NADP+ in the cytoplasm. 3-oxoacyl-[acyl-carrier-protein] reductase (n-C4:0) (EC 1.1.1.100), encoded by Paeniclostridium_sordellii_R26833__.RAST.CDS.774 or Paeniclostridium_sordellii_R26833__.RAST.CDS.916 or Paeniclostridium_sordellii_R26833__.RAST.CDS.2299 or Paeniclostridium_sordellii_R26833__.RAST.CDS.1737 or Paeniclostridium_sordellii_R26833__.RAST.CDS.845 or Paeniclostridium_sordellii_R26833__.RAST.CDS.732.
- Acetoacetyl-ACP + 23 H+ + 7 Malonyl-[acyl-carrier protein] + 16 NADPH -> 7 acyl carrier protein + 7 CO2 + 8 H2O + 16 NADP+ + Octadecanoyl-ACP (n-C18:0ACP) in the cytoplasm. Fatty acid biosynthesis (n-C18:0), no gene assigned.

Genes: Paeniclostridium_sordellii_R26833__.RAST.CDS.732, Paeniclostridium_sordellii_R26833__.RAST.CDS.845, Paeniclostridium_sordellii_R26833__.RAST.CDS.1737, Paeniclostridium_sordellii_R26833__.RAST.CDS.774, Paeniclostridium_sordellii_R26833__.RAST.CDS.916, Paeniclostridium_sordellii_R26833__.RAST.CDS.2299, Paeniclostridium_sordellii_R26833__.RAST.CDS.2302, Paeniclostridium_sordellii_R26833__.RAST.CDS.2297

Subsystem: Fatty acid synthesis